Organism: Massilia psychrophila. Proteins placed by automatic annotation (unreviewed entries).

Sub-pathway: L-glutamate 5-semialdehyde from L-glutamate
Step 1 of 2: glutamate 5-kinase (EC 2.7.2.11). Genes: proB (CR103_02230, A0A2G8T5K5)
  L-glutamate + ATP = L-glutamyl 5-phosphate + ADP [RHEA:14877]
Step 2 of 2: glutamate-5-semialdehyde dehydrogenase (EC 1.2.1.41). Genes: proA (CR103_00465, A0A2G8T6Z7)
  L-glutamate 5-semialdehyde + phosphate + NADP(+) = L-glutamyl 5-phosphate + NADPH + H(+) [RHEA:19541]

Sub-pathway: L-proline from L-glutamate 5-semialdehyde
Step 1 of 1: pyrroline-5-carboxylate reductase (EC 1.5.1.2). Genes: proC (CR103_09410, A0A2G8T2C9)
  L-proline + NADP(+) = (S)-1-pyrroline-5-carboxylate + NADPH + 2 H(+) [RHEA:14109]
  L-proline + NAD(+) = (S)-1-pyrroline-5-carboxylate + NADH + 2 H(+) [RHEA:14105]

Pathway: L-proline biosynthesis (amino-acid biosynthesis) in Massilia psychrophila.
